tRNA modification in Solitalea canadensis DSM 3403

Genome GCF_000242635.2 (Bacteroidota); 36 of 67 orthologous groups present.

- DusA, tRNA-dihydrouridine synthase (COG0042; EC 1.3.1.91): SOLCA_RS19085 (WP_014682115.1, 329 aa)
- MiaA, tRNA A37 N6-isopentenylltransferase MiaA (COG0324; EC 2.5.1.75): SOLCA_RS02455 (WP_014678865.1, 307 aa), SOLCA_RS09420 (WP_014680217.1, 308 aa)
- MiaB, tRNA A37 methylthiotransferase MiaB (COG0621; EC 2.8.4.3): SOLCA_RS08360 (WP_014680008.1, 444 aa), SOLCA_RS14055 (WP_014681129.1, 443 aa), SOLCA_RS19950 (WP_014682284.1, 472 aa)
- TsaB, tRNA A37 threonylcarbamoyladenosine modification protein TsaB (COG1214): SOLCA_RS12610 (WP_014680840.1, 227 aa)
- TsaC, tRNA A37 threonylcarbamoyladenosine synthetase subunit TsaC/SUA5/YrdC (COG0009; EC 2.7.7.87): SOLCA_RS02415 (WP_014678857.1, 185 aa), SOLCA_RS06230 (WP_014679595.1, 204 aa)
- TsaD, tRNA A37 threonylcarbamoyltransferase TsaD (COG0533; EC 2.3.1.234): SOLCA_RS01085 (WP_014678597.1, 333 aa)
- TsaE, tRNA A37 threonylcarbamoyladenosine biosynthesis protein TsaE (COG0802): SOLCA_RS19525 (WP_014682202.1, 140 aa)
- TcdA, tRNA A37 threonylcarbamoyladenosine dehydratase (COG1179): SOLCA_RS03575 (WP_014679083.1, 385 aa), SOLCA_RS06595 (WP_014679667.1, 240 aa)
- TrmB, tRNA G46 N7-methylase TrmB (COG0220; EC 2.1.1.33): SOLCA_RS20405 (WP_014682376.1, 213 aa)
- TrmD, tRNA G37 N-methylase TrmD (COG0336; EC 2.1.1.228): SOLCA_RS19140 (WP_014682126.1, 225 aa)
- MnmA, tRNA U34 2-thiouridine synthase MnmA/TrmU, contains the PP-loop ATPase domain (COG0482; EC 2.8.1.13): SOLCA_RS06060 (WP_014679566.1, 361 aa)
- MnmC, tRNA U34 5-methylaminomethyl-2-thiouridine-forming methyltransferase MnmC (COG4121; EC 2.1.1.61): SOLCA_RS11800 (WP_014680682.1, 230 aa)
- MnmE, tRNA U34 5-carboxymethylaminomethyl modifying GTPase MnmE/TrmE (COG0486): SOLCA_RS09655 (WP_014680258.1, 462 aa)
- MnmG, tRNA U34 5-carboxymethylaminomethyl modifying enzyme MnmG/GidA (COG0445): SOLCA_RS18850 (WP_042481667.1, 620 aa)
- PcnB, tRNA nucleotidyltransferase/poly(A) polymerase (COG0617; EC 2.7.7.72): SOLCA_RS02420 (WP_014678858.1, 484 aa)
- QueA, S-adenosylmethionine:tRNA-ribosyltransferase-isomerase (queuine synthetase) (COG0809; EC 2.4.99.17): SOLCA_RS10240 (WP_014680375.1, 349 aa)
- QueD, 6-pyruvoyl-tetrahydropterin synthase (COG0720; EC 4.1.2.50): SOLCA_RS06965 (WP_014679739.1, 153 aa), SOLCA_RS21000 (WP_014682497.1, 136 aa)
- QueE, 7-carboxy-7-deazaguanine synthase NrdG/QueE (COG0602; EC:4.3.99.3): SOLCA_RS09290 (WP_014680191.1, 206 aa)
- QueG, Epoxyqueuosine reductase QueG (queuosine biosynthesis) (COG1600; EC 1.17.99.6): SOLCA_RS06550 (WP_042479446.1, 310 aa)
- SpoU, tRNA G18 (ribose-2'-O)-methylase SpoU (COG0566; EC 2.1.1.34): SOLCA_RS09330 (WP_014680199.1, 252 aa), SOLCA_RS10960 (WP_014680510.1, 177 aa), SOLCA_RS11540 (WP_014680629.1, 253 aa), SOLCA_RS20910 (WP_014682479.1, 261 aa)
- TadA, tRNA(Arg) A34 adenosine deaminase TadA (COG0590; EC 3.5.4.33): SOLCA_RS15830 (WP_014681469.1, 158 aa), SOLCA_RS17165 (WP_014681732.1, 154 aa)
- RluF, tRNA(Tyr)-35 pseudouridylate synthase RluF (COG1187): SOLCA_RS21400 (WP_014682579.1, 545 aa)
- Tgt, Queuine/archaeosine tRNA-ribosyltransferase (COG0343; EC 2.4.2.29): SOLCA_RS11115 (WP_014680541.1, 376 aa)
- TilS, tRNA(Ile)-lysidine synthase TilS/MesJ or tRNA-C32 2-thiocytidine synthase TtcA (COG0037; EC 6.3.4.19;EC 2.8.1.-): SOLCA_RS16025 (WP_014681505.1, 436 aa)
- Trm4, tRNA-C34 or C48 C5-methylase Trm4/Trm9 (COG0144; EC:2.1.1.229;EC 2.1.1.-): SOLCA_RS01665 (WP_014678713.1, 457 aa), SOLCA_RS03215 (WP_014679010.1, 389 aa)
- TrmA, tRNA/tmRNA/rRNA uracil-C5-methylase, TrmA/RlmC/RlmD family (COG2265; EC 2.1.1.35;EC 2.1.1.189;EC 2.1.1.190): SOLCA_RS05990 (WP_014679552.1, 403 aa), SOLCA_RS21605 (WP_014682622.1, 468 aa)
- Dcm, tRNA-C38 C5-methylase DNMT2/TRDMT1 (COG0270; EC 2.1.1.204): SOLCA_RS08880 (WP_217166194.1, 412 aa)
- CmoB, tRNA-U34 carboxymethyltransferase CmoB (COG0500; EC 2.5.1.-): SOLCA_RS16945 (WP_014681687.1, 202 aa)
- CmoM, tRNA-U34 5-carboxymethoxyuridine methylase CmoM (COG2227; EC:2.1.1.-): SOLCA_RS03705 (WP_014679107.1, 211 aa), SOLCA_RS12030 (WP_014680728.1, 207 aa), SOLCA_RS16045 (WP_042479979.1, 232 aa), SOLCA_RS16955 (WP_014681689.1, 207 aa), SOLCA_RS19270 (WP_014682152.1, 291 aa), SOLCA_RS20590 (WP_014682414.1, 265 aa), SOLCA_RS22600 (WP_014682467.1, 254 aa)
- TapT, tRNA-U47 aminocarboxypropyltransferase TapT (COG1187; EC:2.5.1.25): SOLCA_RS21400 (WP_014682579.1, 545 aa)
- TrmN6, tRNA1(Val) A37 N6-methylase TrmN6 (COG4123; EC 2.1.1.223): SOLCA_RS00920 (WP_014678565.1, 839 aa), SOLCA_RS06505 (WP_014679650.1, 234 aa)
- TrmO, tRNA (Thr-GGU) A37 N6-methylase (COG1720; EC 2.1.1.-): SOLCA_RS19320 (WP_014682162.1, 232 aa)
- TrmR, tRNA 5-hydroxyU34 O-methylase TrmR/YrrM (COG4122; EC 2.1.1.-): SOLCA_RS16545 (WP_014681607.1, 261 aa), SOLCA_RS16625 (WP_014681623.1, 211 aa)
- Trm14, tRNA-G6 N2-methylase Trm14 (COG0116; EC 2.1.1.256): SOLCA_RS19315 (WP_014682161.1, 394 aa)
- TruA, tRNA-U38,U39,U40 pseudouridine synthase TruA (COG0101; EC 5.4.99.12): SOLCA_RS01350 (WP_014678650.1, 271 aa)
- TruB, tRNA-U55 pseudouridine synthase TruB (COG0130; EC 5.4.99.25): SOLCA_RS14425 (WP_042481386.1, 232 aa)
Not found in this genome: MiaE (COG4445), Bud32 (COG3642), Pcc1 (COG2892), Trm11 (COG1041), QueC (COG0603), QueFC (COG0780), CCA1 (COG1746), Cgi121 (COG1617), Gcd14 (COG2519), Pus10 (COG1258), SEN2 (COG1676), SelU (COG2603), Tan1 (COG1818), Thg1 (COG4021), TiaS (COG1571), TmcA (COG1444), TmcAL (COG1323), Trl1 (COG5324), Trm5 (COG2520), Trm7 (COG0293), TrmFO (COG1206), TrmJ (COG0565), TrmK (COG2384), TrmL (COG0219), TrmY (COG1901), Trm1 (COG1867), Trm10 (COG2419), TruD (COG0585), Tyw1 (COG0731), Tyw3 (COG1590),  (COG2117)
